Organism: Arabidopsis thaliana

Receptors in cell-cell communication lists:
- OZS1: listed by PlantPhoneDB; from STRING
- SLAH1 (S-type anion channel SLAH1): listed by PlantPhoneDB; from STRING
- SLAH4 (S-type anion channel SLAH4): listed by PlantPhoneDB; from STRING

Ligand: AT5G60805